Path2Models BMID000000141000: Streptomycin biosynthesis
Organism: Ostreococcus lucimarinus (strain CCE9901)
4 reactions and 6 genes.
The model assigns no subsystems; reactions are grouped by the KEGG pathway of their KEGG reaction, so a group may be only a fragment of its pathway. Arrows are two-way because the pipeline did not curate directions.

1. 1D-myo-inositol-3-phosphate lyase (isomerizing), EC 5.5.1.4
   beta-D-glucose 6-phosphate(2-) <=> 1D-myo-inositol 3-phosphate(2-)  (intracellular)
   Genes: OSTLU_36109

2. 1D-myo-Inositol 3-phosphate phosphohydrolase, EC 3.1.3.25
   H2O + 1D-myo-inositol 3-phosphate(2-) <=> myo-inositol + phosphate  (intracellular)
   Genes: OSTLU_27588 or OSTLU_38679

3. dTDPglucose 4,6-hydro-lyase, EC 4.2.1.46
   H2O + dTDP-4-dehydro-6-deoxy-alpha-D-glucose <=> dTDP-alpha-D-glucose  (intracellular)
   Genes: OSTLU_28493 or OSTLU_33729

4. alpha-D-Glucose 1-phosphate 1,6-phosphomutase, EC 5.4.2.2, 5.4.2.5
   beta-D-glucose 6-phosphate(2-) <=> alpha-D-glucose 1-phosphate(2-)  (intracellular)
   Genes: OSTLU_42958

Genes: OSTLU_36109, OSTLU_27588, OSTLU_38679, OSTLU_28493, OSTLU_33729, OSTLU_42958